Propanoate degradation in Polynucleobacter tropicus

Class: Organic acid metabolism. Proteins placed by automatic annotation (unreviewed entries).

Member: aconitate hydratase (EC 4.2.1.3); 2-methylisocitrate dehydratase (EC 4.2.1.99). Genes: DCO17_05360 (A0A6M9PWR5)
  citrate = D-threo-isocitrate [RHEA:10336]
  (2S,3R)-3-hydroxybutane-1,2,3-tricarboxylate = 2-methyl-cis-aconitate + H2O [RHEA:17941]
